One subsystem of AGORA2 Lactobacillus curvatus CRL 705, a genome-scale metabolic model of Lactobacillus curvatus CRL 705, version 2.01: 12 reactions and 10 genes.
Reactions are grouped by the subsystem they have in other AGORA2 strains.

1. Fucokinase, EC 2.7.1.52
   ATP + L-fucose → ADP + L-Fucose 1-phosphate + H+  (cytoplasm)
   Genes: g.23895.CDS.1677

2. Hexokinase (D-Mannose:ATP), EC 2.7.1.1, 2.7.1.7
   ATP + D-Mannose → ADP + H+ + D-Mannose 6-phosphate  (cytoplasm)

3. Mannose-6-Phosphate Isomerase, EC 5.3.1.8
   D-Mannose 6-phosphate ⇌ D-Fructose 6-phosphate  (cytoplasm)
   Genes: g.23895.CDS.465

4. D-Fructose-6-phosphate D-erythrose-4-phosphate-lyase, EC 4.1.2.22
   D-Fructose 6-phosphate + phosphate → Acetyl phosphate + D-Erythrose 4-phosphate + H2O  (cytoplasm)
   Genes: g.23895.CDS.704

5. UTP:D-Fructose-6-Phosphate 1-Phosphotransferase
   D-Fructose 6-phosphate + UTP → D-Fructose 1,6-bisphosphate + H+ + UDP  (cytoplasm)
   Genes: g.23895.CDS.1519

6. Phosphomannomutase, EC 5.4.2.8
   D-Mannose 1-phosphate ⇌ D-Mannose 6-phosphate  (cytoplasm)
   Genes: g.23895.CDS.44

7. Rhamnulose-1-phosphate aldolase, EC 4.1.2.19
   L-Rhamnulose 1-phosphate ⇌ Dihydroxyacetone phosphate + (S)-lactaldehyde  (cytoplasm)
   Genes: g.23895.CDS.704

8. D-Fructose 1-Phosphate D-Glyceraldehyde-3-Phosphate-Lyase, EC 4.1.2.13
   D-Fructose 1-phosphate ⇌ Dihydroxyacetone phosphate + D-Glyceraldehyde  (cytoplasm)
   Genes: g.23895.CDS.988

9. Triokinase, EC 2.7.1.28
   ATP + D-Glyceraldehyde → ADP + Glyceraldehyde 3-phosphate + H+  (cytoplasm)
   Genes: g.23895.CDS.120

10. xylose isomerase, EC 5.3.1.5
   D-glucose ⇌ D-Fructose  (cytoplasm)
   Genes: g.23895.CDS.114

11. Hexokinase (D-Fructose:ATP), EC 2.7.1.1, 2.7.1.4
   ATP + D-Fructose → ADP + D-Fructose 6-phosphate + H+  (cytoplasm)
   Genes: g.23895.CDS.1659

12. Ketohexokinase, EC 2.7.1.3
   ATP + D-Fructose → ADP + D-Fructose 1-phosphate + H+  (cytoplasm)
   Genes: g.23895.CDS.1578

Subsystem: Fructose and mannose metabolism